One subsystem of AGORA2 Enterococcus hirae ATCC 9790, a genome-scale metabolic model of Enterococcus hirae ATCC 9790, version 2.01: 65 reactions and 27 genes.

- CMP + 2 proton + Plasmenylethanolamine ⇌ 1-Alkenyl-2-acylglycerol + CDP-ethanolamine(1-) in the cytosol. R07384, encoded by g.27747.CDS.559.
- N-Acetyl-beta-D-mannosaminyl-1,4-N-acetyl-D- glucosaminyldiphosphoundecaprenol + 45 CDPglycerol ⇌ 45 CMP + 45 proton + Prenol-45n teichoic acid in the cytosol. CDP-glycerol polyglycerophosphate glycerophosphotransferase, no gene assigned.
- 45 D-alanine + 45 ATP + Prenol-45n teichoic acid → 45 AMP + 45 Water + 45 Diphosphate + Prenol-45n teichoic acid-alanine substituted in the cytosol. D-alanine-polyphosphoribitol ligase, encoded by g.27747.CDS.840 and g.27747.CDS.916 and g.27747.CDS.313 and g.27747.CDS.831.
- Peptidoglycan polymer (n-1 subunits) + Prenol-45n teichoic acid-alanine substituted ⇌ glycerol teichoic acid (n=45), linked, D-ala substituted + Undecaprenyl phosphate in the cytosol. Teichoic acid D-alanine substituted export, encoded by g.27747.CDS.387 and g.27747.CDS.17.
- UDP-N-acetyl-alpha-D-glucosamine(2-) + Undecaprenyl phosphate → UMP + Undecaprenyl diphospho N-acetyl-glucosamine in the cytosol. UDP-N-acetylglucosamine:undecaprenylphosphate N-acetylglucosamine -1-phosphate transferase (EC 2.7.8.33), encoded by g.27747.CDS.815.
- Water + 30 UDP-N-acetyl-D-galactosamine(2-) + 30 UDPglucose ⇌ minor teichoic acid (acetylgalactosamine glucose phosphate, n=30) + 30 UDP + 30 UMP in the cytosol. Minor teichoic acid synthesis (n=30), no gene assigned.
- UDP-N-acetylmuramoyl-L-alanyl-gamma-D-glutamyl-L-lysyl-D-alanyl-D-alanine + Undecaprenyl phosphate → Undecaprenyl-diphospho-N-acetylmuramoyl-L-alanyl-gamma-D-glutamyl-L-lysyl-D-alanyl-D-alanine + UMP in the cytosol. phospho-N-acetylmuramoyl-pentapeptide-transferase (gamma-glutamate) (EC 2.7.8.13), encoded by g.27747.CDS.559.
- Undecaprenyl-diphospho-N-acetylmuramoyl-L-alanyl-gamma-D-glutamyl-L-lysyl-D-alanyl-D-alanine + UDP-N-acetyl-alpha-D-glucosamine(2-) → proton + Undecaprenyl-diphospho-N-acetylmuramoyl-(N-acetylglucosamine)-L-alanyl-gamma-D-glutamyl-L-lysyl-D-alanyl-D-alanine + UDP in the cytosol. UDP-N-acetylglucosamine-N-acetylmuramyl-(pentapeptide)pyrophosphoryl-undecaprenol N-acetylglucosamine transferase (EC 2.4.1.227), encoded by g.27747.CDS.632.
- ATP + Ammonium + Undecaprenyl-diphospho-N-acetylmuramoyl-(N-acetylglucosamine)-L-alanyl-gamma-D-glutamyl-L-lysyl-D-alanyl-D-alanine → ADP + proton + hydrogenphosphate + Undecaprenyl-diphospho-N-acetylmuramoyl-(N-acetylglucosamine)-L-alanyl-D-isoglutaminyl-L-lysyl-D-alanyl-D-alanine in the cytosol. glutamine synthetase (uaaGgla) (EC 6.3.1.2), encoded by g.27747.CDS.1976.
- Undecaprenyl phosphate + UDP-N-acetylmuramoyl-L-alanyl-D-glutamyl-meso-2,6-diaminopimeloyl-D-alanyl-D-alanine → Undecaprenyl-diphospho-N-acetylmuramoyl-L-alanyl-D-glutamyl-meso-2,6-diaminopimeloyl-D-alanyl-D-alanine + UMP in the cytosol. phospho-N-acetylmuramoyl-pentapeptide-transferase (meso-2,6-diaminopimelate) (EC 2.7.8.13), encoded by g.27747.CDS.559.
- UDP-N-acetyl-alpha-D-glucosamine(2-) + Undecaprenyl-diphospho-N-acetylmuramoyl-L-alanyl-D-glutamyl-meso-2,6-diaminopimeloyl-D-alanyl-D-alanine → proton + Undecaprenyl-diphospho-N-acetylmuramoyl-(N-acetylglucosamine)-L-ala-D-glu-meso-2,6-diaminopimeloyl-D-ala-D-ala + UDP in the cytosol. UDP-N-acetylglucosamine-N-acetylmuramyl-(pentapeptide)pyrophosphoryl-undecaprenol N-acetylglucosamine transferase (EC 2.4.1.227), encoded by g.27747.CDS.632.
- ATP + Ammonium + Undecaprenyl-diphospho-N-acetylmuramoyl-(N-acetylglucosamine)-L-ala-D-glu-meso-2,6-diaminopimeloyl-D-ala-D-ala → ADP + proton + hydrogenphosphate + Undecaprenyl-diphospho-N-acetylmuramoyl-(N-acetylglucosamine)-L-alanyl-D-glutaminyl-meso-2,6-diaminopimeloyl-D-alanyl-D-alanine in the cytosol. glutamine synthetase (uaagmda) (EC 6.3.1.2), encoded by g.27747.CDS.1976.
- Peptidoglycan polymer (n-1 subunits) + proton + Undecaprenyl-diphospho-N-acetylmuramoyl-(N-acetylglucosamine)-L-ala-D-glu-meso-2,6-diaminopimeloyl-D-ala-D-ala → Peptidoglycan polymer (n subunits) + Carbon dioxide + Undecaprenyl diphosphate in the cytosol. Peptidoglycan subunit synthesis, encoded by g.27747.CDS.1722 or g.27747.CDS.2280 or g.27747.CDS.1689.
- Water + Undecaprenyl diphosphate → proton + hydrogenphosphate + Undecaprenyl phosphate in the cytosol. undecaprenyl-diphosphatase (EC 3.6.1.27), encoded by g.27747.CDS.2107.
- Peptidoglycan polymer (n-1 subunits) + Prenol-45n teichoic acid-glucose substituted ⇌ glycerol teichoic acid (n=45), linked, glucose substituted + Undecaprenyl phosphate in the cytosol. Teichoic acid glucose substituted export, encoded by g.27747.CDS.17 and g.27747.CDS.387.
- Peptidoglycan polymer (n-1 subunits) + Prenol-45n teichoic acid ⇌ glycerol teichoic acid (n=45), linked, unsubstituted + Undecaprenyl phosphate in the cytosol. Teichoic acid unsubstituted export, encoded by g.27747.CDS.17 and g.27747.CDS.387.
- Prenol-45n teichoic acid + 45 UDPglucose ⇌ 45 proton + Prenol-45n teichoic acid-glucose substituted + 45 UDP in the cytosol. Polyglycerol-phosphate alpha-glucosyltransferase, encoded by g.27747.CDS.2721.
- Ethanolamine → Acetaldehyde + Ammonium in the cytosol. Ethanolamine ammonia-lyase (EC 4.3.1.7), encoded by g.27747.CDS.2128.
- Acetyl-CoA + D-Glucosamine 1-phosphate → N-Acetyl-D-glucosamine 1-phosphate + Coenzyme A + proton in the cytosol. glucosamine-1-phosphate N-acetyltransferase (EC 2.3.1.157), encoded by 768486.3.1073_5_4.peg.
- ATP + Ammonium + Undecaprenyl-diphospho-N-acetylmuramoyl-(N-acetylglucosamine)-L-alanyl-D-glutamyl-L-lysyl-D-alanyl-D-alanine → ADP + proton + hydrogenphosphate + Undecaprenyl-diphospho-N-acetylmuramoyl-(N-acetylglucosamine)-L-alanyl-D-glutaminyl-L-lysyl-D-alanyl-D-alanine in the cytosol. glutamine synthetase (uaaAgld) (EC 6.3.1.2), encoded by g.27747.CDS.1976.
- Glycerol 3-phosphate + fa6coa,Iso-C16:0 CoA Isohexadecanoyl-CoA ⇌ 1-hexadecanoyl-sn-glycerol 3-phosphate + Coenzyme A in the cytosol. Hexadecanoyl(palmitoyl)-glycerol-3-phosphate O-acyltransferase, encoded by g.27747.CDS.2720 and g.27747.CDS.96.
- 1,2-Diisoheptadecanoyl-sn-glycerol + UDPglucose ⇌ proton + Monoglucosyl-1,2 diisoheptadecanoylglycerol + UDP in the cytosol. isoheptadecanoyl-UDP-glucosyltransferase (monoglucosyl), no gene assigned.
- Monoglucosyl-1,2 diisoheptadecanoylglycerol + UDPglucose ⇌ Diglucosyl-1,2 diisoheptadecanoylglycerol + proton + UDP in the cytosol. isoheptadecanoyl-UDP-glucosyltransferase (diglucosyl), no gene assigned.
- 24 CDPglycerol + Diglucosyl-1,2 diisoheptadecanoylglycerol ⇌ 24 CMP + 24 proton + Isoheptadecanoyllipoteichoic acid (n=24), linked, unsubstituted in the cytosol. isoheptadecanoyl-lipoteichoic acid synthesis (n=24), linked, unsubstituted (EC 2.7.8.12), no gene assigned.
- Isoheptadecanoyllipoteichoic acid (n=24), linked, unsubstituted + 24 UDPglucose ⇌ 24 proton + Isoheptadecanoyllipoteichoic acid (n=24), linked, glucose substituted + 24 UDP in the cytosol. Isoheptadecanoyl-lipoteichoic acid synthesis n=24 linked glucose substituted, encoded by g.27747.CDS.2721.
- 24 D-alanine + 24 ATP + Isoheptadecanoyllipoteichoic acid (n=24), linked, unsubstituted → 24 AMP + 24 Water + Isoheptadecanoyllipoteichoic acid (n=24), linked, D-alanine substituted + 24 Diphosphate in the cytosol. Isoheptadecanoyl-lipoteichoic acid synthesis n=24 unlinked D-alanine substituted, encoded by g.27747.CDS.916.
- Isoheptadecanoyllipoteichoic acid (n=24), linked, unsubstituted + 24 UDP-N-acetyl-alpha-D-glucosamine(2-) ⇌ 24 proton + Isoheptadecanoyllipoteichoic acid (n=24), linked, N-acetyl-D-glucosamine + 24 UDP in the cytosol. isoheptadecanoyl-lipoteichoic acid synthesis (n=24), linked, N-acetylglucosamine substituted (EC 2.7.8.-), encoded by g.27747.CDS.815.
- D-Glucosamine 1-phosphate ⇌ D-Glucosamine 6-phosphate in the cytosol. phosphoglucosamine mutase (EC 5.4.2.10), encoded by 768486.3.1327_3.peg or 768486.3.2016_3.peg.
- Glycerol 3-phosphate + Stearoyl-CoA (n-C18:0CoA) → 1-octadecanoyl-sn-glycerol 3-phosphate + Coenzyme A in the cytosol. Stearoyl-glycerol-3-phosphate O-acyltransferase, encoded by g.27747.CDS.96 and g.27747.CDS.2720.
- 1,2-Diacyl-sn-glycerol (dioctadecanoyl, n-C18:0) + UDPglucose → proton + Monoglucosyl-1,2 distearoylglycerol + UDP in the cytosol. Stearoyl-UDP-glucosyltransferase monoglucosyl, no gene assigned.
- Monoglucosyl-1,2 distearoylglycerol + UDPglucose → Diglucosyl-1,2 distearoylglycerol + proton + UDP in the cytosol. Stearoyl-UDP-glucosyltransferase diglucosyl, no gene assigned.
- 24 CDPglycerol + Diglucosyl-1,2 distearoylglycerol ⇌ 24 CMP + 24 proton + Stearoyllipoteichoic acid (n=24), linked, unsubstituted in the cytosol. stearoyl-lipoteichoic acid synthesis (n=24), linked, unsubstituted (EC 2.7.8.12), no gene assigned.
- Stearoyllipoteichoic acid (n=24), linked, unsubstituted + 24 UDPglucose ⇌ 24 proton + Stearoyllipoteichoic acid (n=24), linked, glucose substituted + 24 UDP in the cytosol. Stearoyl-lipoteichoic acsd synthesis n=24 linked glucose substituted, encoded by g.27747.CDS.2721.
- 24 D-alanine + 24 ATP + Stearoyllipoteichoic acid (n=24), linked, unsubstituted → 24 AMP + 24 Water + 24 Diphosphate + Stearoyllipoteichoic acid (n=24), linked, D-alanine substituted in the cytosol. Stearoyl-lipoteichoic acid synthesis n=24 unlinked D-alanine substituted, encoded by g.27747.CDS.916.
- Stearoyllipoteichoic acid (n=24), linked, unsubstituted + 24 UDP-N-acetyl-alpha-D-glucosamine(2-) ⇌ 24 proton + Stearoyllipoteichoic acid (n=24), linked, N-acetyl-D-glucosamine + 24 UDP in the cytosol. stearoyl-lipoteichoic acid synthesis (n=24), linked, N-acetylglucosamine substituted (EC 2.7.8.-), encoded by g.27747.CDS.815.
- Glycerol 3-phosphate + Tetradecanoyl-CoA (n-C14:0CoA) ⇌ 1-tetradecanoyl-sn-glycerol 3-phosphate + Coenzyme A in the cytosol. Tetradecanoyl-CoA(myristoyl)-glycerol-3-phosphate O-acyltransferase, encoded by g.27747.CDS.96 and g.27747.CDS.2720.
- dTDP-4-dehydro-6-deoxy-alpha-D-glucose(2-) → dTDP-4-dehydro-6-deoxy-L-mannose(2-) in the cytosol. DTDP-4-Dehydrorhamnose 3, 5-Epimerase (EC 5.1.3.13), encoded by g.27747.CDS.208.
- 24 CDPglycerol + Diglucosyl-1,2 dianteisoheptadecanoylglycerol ⇌ Anteisoheptadecanoyllipoteichoic acid (n=24), linked, unsubstituted + 24 CMP + 24 proton in the cytosol. anteisoheptadecanoyl-lipoteichoic acid synthesis (n=24), linked, unsubstituted (EC 2.7.8.12), no gene assigned.
- Anteisoheptadecanoyllipoteichoic acid (n=24), linked, unsubstituted + 24 UDPglucose ⇌ Anteisoheptadecanoyllipoteichoic acid (n=24), linked, glucose substituted + 24 proton + 24 UDP in the cytosol. Anteisoheptadecanoyl-lipoteichoic acid synthesis n=24 linked glucose substituted, encoded by g.27747.CDS.2721.
- Anteisoheptadecanoyllipoteichoic acid (n=24), linked, unsubstituted + 24 D-alanine + 24 ATP → Anteisoheptadecanoyllipoteichoic acid (n=24), linked, D-alanine substituted + 24 AMP + 24 Water + 24 Diphosphate in the cytosol. Anteisoheptadecanoyl-lipoteichoic acid synthesis n=24 unlinked D-alanine substituted, encoded by g.27747.CDS.916.
- Anteisoheptadecanoyllipoteichoic acid (n=24), linked, unsubstituted + 24 UDP-N-acetyl-alpha-D-glucosamine(2-) ⇌ Anteisoheptadecanoyllipoteichoic acid (n=24), linked, N-acetyl-D-glucosamine + 24 proton + 24 UDP in the cytosol. anteisoheptadecanoyl-lipoteichoic acid synthesis (n=24), linked, N-acetylglucosamine substituted (EC 2.7.8.-), encoded by g.27747.CDS.815.
- Myristoyllipoteichoic acid (n=24), linked, unsubstituted + 24 UDPglucose ⇌ 24 proton + Myristoyllipoteichoic acid (n=24), linked, glucose substituted + 24 UDP in the cytosol. Myristoyl-lipoteichoic acid synthesis n=24 linked glucose substituted, encoded by g.27747.CDS.2721.
- Palmitoyllipoteichoic acid (n=24), linked, unsubstituted + 24 UDPglucose ⇌ 24 proton + Palmitoyllipoteichoic acid (n=24), linked, glucose substituted + 24 UDP in the cytosol. Palmitoyl-lipoteichoic acid synthesis n=24 linked glucose substituted, encoded by g.27747.CDS.2721.
- Anteisopentadecanoyllipoteichoic acid (n=24), linked, unsubstituted + 24 UDPglucose ⇌ Anteisopentadecanoyllipoteichoic acid (n=24), linked, glucose substituted + 24 proton + 24 UDP in the cytosol. Anteisopentadecanoyl-lipoteichoic acid synthesis n=24 linked glucose substituted, encoded by g.27747.CDS.2721.
- Isotetradecanoyllipoteichoic acid (n=24), linked, unsubstituted + 24 UDPglucose ⇌ 24 proton + Isotetradecanoyllipoteichoic acid (n=24), linked, glucose substituted + 24 UDP in the cytosol. Isotetradecanoyl-lipoteichoic acid synthesis n=24 linked glucose substituted, encoded by g.27747.CDS.2721.
- Isopentadecanoyllipoteichoic acid (n=24), linked, unsubstituted + 24 UDPglucose ⇌ 24 proton + Isopentadecanoyllipoteichoic acid (n=24), linked, glucose substituted + 24 UDP in the cytosol. Isopentadecanoyl-lipoteichoic acid synthesis n=24 linked glucose substituted, encoded by g.27747.CDS.2721.
- Isohexadecanoyllipoteichoic acid (n=24), linked, unsubstituted + 24 UDPglucose ⇌ 24 proton + Isohexadecanoyllipoteichoic acid (n=24), linked, glucose substituted + 24 UDP in the cytosol. Isohexadecanoyl-lipoteichoic acid synthesis n=24 linked glucose substituted, encoded by g.27747.CDS.2721.
- 24 D-alanine + 24 ATP + Myristoyllipoteichoic acid (n=24), linked, unsubstituted → 24 AMP + 24 Water + Myristoyllipoteichoic acid (n=24), linked, D-alanine substituted + 24 Diphosphate in the cytosol. Myristoyl-lipoteichoic acid synthesis n=24 unlinked D-alanine substituted, encoded by g.27747.CDS.916.
- 24 D-alanine + 24 ATP + Palmitoyllipoteichoic acid (n=24), linked, unsubstituted → 24 AMP + 24 Water + Palmitoyllipoteichoic acid (n=24), linked, D-alanine substituted + 24 Diphosphate in the cytosol. Palmitoyl-lipoteichoic acid synthesis n=24 unlinked D-alanine substituted, encoded by g.27747.CDS.916.
- Anteisopentadecanoyllipoteichoic acid (n=24), linked, unsubstituted + 24 D-alanine + 24 ATP → Anteisopentadecanoyllipoteichoic acid (n=24), linked, D-alanine substituted + 24 AMP + 24 Water + 24 Diphosphate in the cytosol. Anteisopentadecanoyl-lipoteichoic acid synthesis n=24 unlinked D-alanine substituted, encoded by g.27747.CDS.916.
- 24 D-alanine + 24 ATP + Isotetradecanoyllipoteichoic acid (n=24), linked, unsubstituted → 24 AMP + 24 Water + Isotetradecanoyllipoteichoic acid (n=24), linked, D-alanine substituted + 24 Diphosphate in the cytosol. Isotetradecanoyl-lipoteichoic acid synthesis n=24 unlinked D-alanine substituted, encoded by g.27747.CDS.916.
- 24 D-alanine + 24 ATP + Isopentadecanoyllipoteichoic acid (n=24), linked, unsubstituted → 24 AMP + 24 Water + Isopentadecanoyllipoteichoic acid (n=24), linked, D-alanine substituted + 24 Diphosphate in the cytosol. Isopentadecanoyl-lipoteichoic acid synthesis n=24 unlinked D-alanine substituted, encoded by g.27747.CDS.916.
- 24 D-alanine + 24 ATP + Isohexadecanoyllipoteichoic acid (n=24), linked, unsubstituted → 24 AMP + 24 Water + Isohexadecanoyllipoteichoic acid (n=24), linked, D-alanine substituted + 24 Diphosphate in the cytosol. Isohexadecanoyl-lipoteichoic acid synthesis n=24 unlinked D-alanine substituted, encoded by g.27747.CDS.916.
- Myristoyllipoteichoic acid (n=24), linked, unsubstituted + 24 UDP-N-acetyl-alpha-D-glucosamine(2-) ⇌ 24 proton + Myristoyllipoteichoic acid (n=24), linked, N-acetyl-D-glucosamine + 24 UDP in the cytosol. myristoyl-lipoteichoic acid synthesis (n=24), linked, N-acetylglucosamine substituted (EC 2.7.8.-), encoded by g.27747.CDS.815.
- Palmitoyllipoteichoic acid (n=24), linked, unsubstituted + 24 UDP-N-acetyl-alpha-D-glucosamine(2-) ⇌ 24 proton + Palmitoyllipoteichoic acid (n=24), linked, N-acetyl-D-glucosamine + 24 UDP in the cytosol. palmitoyl-lipoteichoic acid synthesis (n=24), linked, N-acetylglucosamine substituted (EC 2.7.8.-), encoded by g.27747.CDS.815.
- Anteisopentadecanoyllipoteichoic acid (n=24), linked, unsubstituted + 24 UDP-N-acetyl-alpha-D-glucosamine(2-) ⇌ Anteisopentadecanoyllipoteichoic acid (n=24), linked, N-acetyl-D-glucosamine + 24 proton + 24 UDP in the cytosol. anteisopentadecanoyl-lipoteichoic acid synthesis (n=24), linked, N-acetylglucosamine substituted (EC 2.7.8.-), encoded by g.27747.CDS.815.
- Isotetradecanoyllipoteichoic acid (n=24), linked, unsubstituted + 24 UDP-N-acetyl-alpha-D-glucosamine(2-) ⇌ 24 proton + Isotetradecanoyllipoteichoic acid (n=24), linked, N-acetyl-D-glucosamine + 24 UDP in the cytosol. isotetradecanoyl-lipoteichoic acid synthesis (n=24), linked, N-acetylglucosamine substituted (EC 2.7.8.-), encoded by g.27747.CDS.815.
- Isopentadecanoyllipoteichoic acid (n=24), linked, unsubstituted + 24 UDP-N-acetyl-alpha-D-glucosamine(2-) ⇌ 24 proton + Isopentadecanoyllipoteichoic acid (n=24), linked, N-acetyl-D-glucosamine + 24 UDP in the cytosol. isopentadecanoyl-lipoteichoic acid synthesis (n=24), linked, N-acetylglucosamine substituted (EC 2.7.8.-), encoded by g.27747.CDS.815.
- Isohexadecanoyllipoteichoic acid (n=24), linked, unsubstituted + 24 UDP-N-acetyl-alpha-D-glucosamine(2-) ⇌ 24 proton + Isohexadecanoyllipoteichoic acid (n=24), linked, N-acetyl-D-glucosamine + 24 UDP in the cytosol. isohexadecanoyl-lipoteichoic acid synthesis (n=24), linked, N-acetylglucosamine substituted (EC 2.7.8.-), encoded by g.27747.CDS.815.
- proton + Nicotinamide adenine dinucleotide phosphate - reduced + UDP-N-acetyl-3-O-(1-carboxyvinyl)-D-glucosamine → Nicotinamide adenine dinucleotide phosphate + UDP-N-acetylmuramate in the cytosol. UDP-N-acetylenolpyruvoylglucosamine reductase (EC 1.1.1.158), encoded by g.27747.CDS.972.
- L-alanine + ATP + UDP-N-acetylmuramate → ADP + proton + hydrogenphosphate + UDP-N-acetylmuramoyl-L-alanine in the cytosol. UDP-N-acetylmuramoyl-L-alanine synthetase (EC 6.3.2.8), encoded by g.27747.CDS.2526.
- ATP + D-Glutamate + UDP-N-acetylmuramoyl-L-alanine → ADP + proton + hydrogenphosphate + UDP-N-acetylmuramoyl-L-alanyl-D-glutamate in the cytosol. UDP-N-acetylmuramoyl-L-alanyl-D-glutamate synthetase (EC 6.3.2.9), encoded by g.27747.CDS.744.
- meso-2,6-Diaminoheptanedioate + ATP + UDP-N-acetylmuramoyl-L-alanyl-D-glutamate → ADP + proton + hydrogenphosphate + UDP-N-acetylmuramoyl-L-alanyl-D-gamma-glutamyl-meso-2,6-diaminopimelate in the cytosol. UDP-N-acetylmuramoyl-L-alanyl-D-glutamyl-meso-2,6-diaminopimelate synthetase (EC 6.3.2.13), no gene assigned.
- D-Alanyl-D-alanine + ATP + UDP-N-acetylmuramoyl-L-alanyl-D-gamma-glutamyl-meso-2,6-diaminopimelate → ADP + proton + hydrogenphosphate + UDP-N-acetylmuramoyl-L-alanyl-D-glutamyl-meso-2,6-diaminopimeloyl-D-alanyl-D-alanine in the cytosol. UDP-N-acetylmuramoyl-L-alanyl-D-glutamyl-meso-2,6-diaminopimeloyl-D-alanyl-D-alanine synthetase (EC 6.3.2.15), encoded by g.27747.CDS.966.
- Farnesyl diphosphate + 8 Isopentenyl diphosphate → 8 Diphosphate + Undecaprenyl diphosphate in the cytosol. Undecaprenyl diphosphate synthase (EC 2.5.1.31), encoded by g.27747.CDS.1575.

Subsystem: Cell wall biosynthesis